# RNA biosynthesis > RNA polymerase II-dependent transcription > transcription initiation > TATA box-binding protein (TBP) regulation > NC2 regulator heterodimer > component alpha

Organism: Marchantia polymorpha
Source: MapMan bin assignment (MapMan store resource 538)

Genes assigned to this bin (1):
- mapoly0001s0028

Identifier: 15.3.3.6.1.1
Parent bin: RNA biosynthesis > RNA polymerase II-dependent transcription > transcription initiation > TATA box-binding protein (TBP) regulation > NC2 regulator heterodimer
